Pathway: Cationic antimicrobial peptide (CAMP) resistance - Collinsella sp. zg1085
KEGG pathway coll01503
Organism: Collinsella sp. zg1085 (Prokaryotes > Bacteria > Actinomycetota > Collinsella)
Projected from a reference pathway through KEGG orthologs, so not all of it need apply to this organism.
Class: Human Diseases > Drug resistance: antimicrobial

Cationic antimicrobial peptides (CAMPs) play an important role in host defense against microbial infection and are key components of the innate immune response. These are found among all classes of life ranging from prokaryotes to humans. In addition to the natural peptides, thousands of synthetic variants have been produced. CAMPs weaken the integrity of the bacterial inner and outer membranes and subsequently kill bacterial cells. On the other hand, bacteria have developed a number of mechanisms against CAMPs. These resistance mechanisms include decreased affinity to CAMPs by substitution of anionic cell surface constituents with cationic molecules; biosynthesis and crosslinking of cell envelope components; external trapping mechanisms that bind or neutralize the CAMPs by direct secretion of proteins, or the release of CAMPs binding molecules from the host cell surface; membrane efflux pumps; and production of peptidases.

## Interactions and regulation (reference wiring, genes placed by orthology)
  Key: -> activation, -| inhibition, => induced expression, =| repressed expression, --- binding, -+- dissociation, ..> indirect effect, -/- lost interaction, ... state change.
  dltD --- dltB
  dltC --- D-Alanine

## Genes
  dltA (KPC83_01770): D-alanine--poly(phosphoribitol) ligase subunit DltA [K03367; EC 6.1.1.13]
  dltB (KPC83_01775): D-alanyl-lipoteichoic acid biosynthesis protein DltB [K03739]
  dltC (KPC83_01780): D-alanine--poly(phosphoribitol) ligase subunit DltC [K14188; EC 6.1.1.13]
  dltD (KPC83_01790): D-alanyl-lipoteichoic acid biosynthesis protein DltD [K03740]
